N-acetylneuraminate degradation in Secundilactobacillus oryzae JCM 18671

Class: Amino-sugar metabolism. Proteins placed by automatic annotation (unreviewed entries).

Sub-pathway: D-fructose 6-phosphate from N-acetylneuraminate
Step 5 of 5: glucosamine-6-phosphate deaminase (EC 3.5.99.6). Genes: nagB (LOSG293_430160, A0A081BKS3)
  alpha-D-glucosamine 6-phosphate + H2O = beta-D-fructose 6-phosphate + NH4(+) [RHEA:12172]
